Organism: Nocardioides immobilis. Proteins placed by automatic annotation (unreviewed entries).

Sub-pathway: iminoaspartate from L-aspartate (oxidase route)
Step 1 of 1: L-aspartate oxidase (EC 1.4.3.16). Genes: D0Z08_12905 (A0A417Y1Y8)
  L-aspartate + O2 = iminosuccinate + H2O2 [RHEA:25876]

Sub-pathway: nicotinate D-ribonucleotide from nicotinate
Step 1 of 1: nicotinate phosphoribosyltransferase (EC 6.3.4.21). Genes: D0Z08_15915 (A0A417Y0N7)
  5-phospho-alpha-D-ribose 1-diphosphate + nicotinate + ATP + H2O = nicotinate beta-D-ribonucleotide + ADP + phosphate + diphosphate [RHEA:36163]

Sub-pathway: quinolinate from L-kynurenine
Step 2 of 3: kynureninase (EC 3.7.1.3). Genes: D0Z08_21275 (A0A417XXK7)
  L-kynurenine + H2O = anthranilate + L-alanine + H(+) [RHEA:16813]
  3-hydroxy-L-kynurenine + H2O = 3-hydroxyanthranilate + L-alanine + H(+) [RHEA:25143]

Sub-pathway: quinolinate from iminoaspartate
Step 1 of 1: quinolinate synthase (EC 2.5.1.72). Genes: nadA (D0Z08_12090, A0A417Y2N0)
  iminosuccinate + dihydroxyacetone phosphate = quinolinate + phosphate + 2 H2O + H(+) [RHEA:25888]

Sub-pathway: nicotinate D-ribonucleotide from quinolinate
Step 1 of 1: nicotinate-nucleotide diphosphorylase (carboxylating) (EC 2.4.2.19). Genes: D0Z08_12900 (A0A417Y255)
  nicotinate beta-D-ribonucleotide + CO2 + diphosphate = quinolinate + 5-phospho-alpha-D-ribose 1-diphosphate + 2 H(+) [RHEA:12733]

Sub-pathway: deamido-NAD(+) from nicotinate D-ribonucleotide
Step 1 of 1: nicotinate-nucleotide adenylyltransferase (EC 2.7.7.18). Genes: nadD (D0Z08_24060, A0A417XVQ4)
  nicotinate beta-D-ribonucleotide + ATP + H(+) = deamido-NAD(+) + diphosphate [RHEA:22860]

Sub-pathway: NAD(+) from deamido-NAD(+) (L-Gln route)
Step 1 of 1: NAD(+) synthase (glutamine-hydrolyzing) (EC 6.3.5.1). Genes: nadE (D0Z08_27645, A0A417XTS6)
  deamido-NAD(+) + L-glutamine + ATP + H2O = L-glutamate + AMP + diphosphate + NAD(+) + H(+) [RHEA:24384]

Sub-pathway: NAD(+) from deamido-NAD(+) (ammonia route)
Step 1 of 1: NAD(+) synthase (EC 6.3.1.5). Genes: nadE (D0Z08_17760, A0A417XZS3)
  deamido-NAD(+) + NH4(+) + ATP = AMP + diphosphate + NAD(+) + H(+) [RHEA:21188]

Pathway: NAD(+) biosynthesis (cofactor biosynthesis) in Nocardioides immobilis.
